Removal of superoxide radicals

Organism: Lolium perenne
Source: Plant Reactome R-LPR-1119403

Inferred computationally, by protein orthology, from the curated rice pathway; names of forms and residue numbers follow that pathway's proteins.

Parent pathway: Reactive oxygen species (ROS) homeostasis

Steps, following the curated links (steps without a link are placed after those that make their inputs):

Step 1. Superoxide dismutase cytosol
Equation: H+ + O2.- -> O2 + H2O2
Location: cytosol
Enzyme or catalyst: LOC127331700, superoxide dismutase copper chaperone activity
Where:
  O2.- = superoxide
Follows, from another pathway: RBOHs generate superoxide from oxygen in plasma membrane (in Generation of superoxide radicals)
Followed by: step 2

Step 2. Catalase cytosol
Equation: 2 H2O2 -> H2O + O2
Location: cytosol
Enzyme or catalyst: catalase cytosol
Where:
  catalase cytosol = any of KYUSg_chr4.39904, KYUSg_contig_3913.4

Step 3. Superoxide dismutase mt
Equation: H+ + O2.- -> O2 + H2O2
Location: mitochondrial matrix
Enzyme or catalyst: KYUSg_chr1.19771 [mitochondrion]
Follows, from another pathway: RBOHs generate superoxide from oxygen during respiration in the mitochondria (in Generation of superoxide radicals)

Step 4. Superoxide dismutase plastid
Equation: 2 H+ [plastid stroma] + O2.- [plastid stroma] -> H2O2 [plastid stroma] + O2 [plastid]
Enzyme or catalyst: SOD/SODCC [plastid], superoxide dismutase activity (EC 1.15.1.1)
Where:
  SOD/SODCC = any of KYUSg_chr7.23427, KYUSg_chr7.39837
Follows, from another pathway: RBOH generate superoxide from oxygen in plastid (in Generation of superoxide radicals)
Leads on, in another pathway, to: Removal of superoxide radicals

Step 5. peroxidase (oxidase) activity in extracellular matrix
Equation: H2O2 + 2 phenolic donor -> 2 phenoxyl radical of a phenolic donor + 2 H2O
Location: extracellular region
Enzyme or catalyst: Class III peroxidase, peroxidase activity (EC 1.11.1.7)
Where:
  phenoxyl radical of a phenolic donor = phenolic radical donor
  Class III peroxidase = any of LOC127327081, OsPRX95 (LOC127334163)
Follows, from another pathway: peroxidase (ROS generating) activity in extracellular matrix (in Generation of superoxide radicals)

Genes (8): KYUSg_chr1.19771, KYUSg_chr4.39904, KYUSg_chr7.23427, KYUSg_chr7.39837, KYUSg_contig_3913.4, LOC127327081, LOC127331700, LOC127334163